Oxidative phosphorylation - Bartonella australis
KEGG pathway baus00190
Organism: Bartonella australis (Prokaryotes > Bacteria > Alphaproteobacteria > Bartonella)
Projected from a reference pathway through KEGG orthologs, so not all of it need apply to this organism.
Class: Metabolism > Energy metabolism

Reactions
- Ubiquinone + NADH + H+ => Ubiquinol + NAD+. Ubiquinone + NADH + H+ + 4 H+ <=> Ubiquinol + NAD+ + 4 H+ (R11945, EC 7.1.1.2). Catalysed by NADH-quinone oxidoreductase subunit A: nuoA (BAnh1_06930); NADH-quinone oxidoreductase subunit B: nuoB (BAnh1_06920); NADH-quinone oxidoreductase subunit C: nuoC (BAnh1_06910).

Modules complete in this genome
- NADH:quinone oxidoreductase, prokaryotes (M00144)
- Succinate dehydrogenase, prokaryotes (M00149)
- Cytochrome o ubiquinol oxidase (M00417)
- F-type ATPase, prokaryotes and chloroplasts (M00157)
